A KEGG organism pathway
Organism: Bartonella alsatica (Prokaryotes > Bacteria > Alphaproteobacteria > Bartonella)
The steps and any description are KEGG's general ones. This genome's genes are matched to them by orthology.

Reaction sequence 1:
1. L-Aspartate => 4-Phospho-L-aspartate. ATP + L-Aspartate <=> ADP + 4-Phospho-L-aspartate (R00480, EC 2.7.2.4). Catalysed by aspartate kinase: HWV54_05480.
2. 4-Phospho-L-aspartate => L-Aspartate 4-semialdehyde. L-Aspartate 4-semialdehyde + Orthophosphate + NADP+ <=> 4-Phospho-L-aspartate + NADPH + H+ (R02291, EC 1.2.1.11). Catalysed by aspartate-semialdehyde dehydrogenase: HWV54_02115.
3. L-Aspartate 4-semialdehyde <=> L-Homoserine. L-Homoserine + NAD+ <=> L-Aspartate 4-semialdehyde + NADH + H+ (R01773, EC 1.1.1.3). Catalysed by homoserine dehydrogenase: HWV54_00795. Alternatively: L-Homoserine + NADP+ <=> L-Aspartate 4-semialdehyde + NADPH + H+ (R01775, EC 1.1.1.3). Catalysed by homoserine dehydrogenase: HWV54_00795.
4. L-Homoserine => O-Phospho-L-homoserine. ATP + L-Homoserine <=> ADP + O-Phospho-L-homoserine (R01771, EC 2.7.1.39). Catalysed by homoserine kinase type II: HWV54_05665.
5. O-Phospho-L-homoserine => L-Threonine. O-Phospho-L-homoserine + H2O <=> L-Threonine + Orthophosphate (R01466, EC 4.2.3.1). Catalysed by threonine synthase: HWV54_05695.

Reaction sequence 2:
1. Glycine + Lipoylprotein <=> [Protein]-S8-aminomethyldihydrolipoyllysine + CO2 (R03425, EC 1.4.4.2). Catalysed by glycine cleavage system P protein (glycine dehydrogenase): gcvP (HWV54_02090).
2. [Protein]-S8-aminomethyldihydrolipoyllysine + Tetrahydrofolate <=> Dihydrolipoylprotein + 5,10-Methylenetetrahydrofolate + Ammonia (R04125, EC 2.1.2.10). Catalysed by glycine cleavage system T protein (aminomethyltransferase): gcvT (HWV54_02100).
3. Dihydrolipoylprotein => Lipoylprotein. Dihydrolipoylprotein + NAD+ <=> Lipoylprotein + NADH + H+ (R03815, EC 1.8.1.4). Catalysed by dihydrolipoyl dehydrogenase: HWV54_03865, lpdA (HWV54_06330).
4. From the substrate of step 2: Glycine + Tetrahydrofolate => Ammonia + 5,10-Methylenetetrahydrofolate. Glycine + Tetrahydrofolate + NAD+ <=> 5,10-Methylenetetrahydrofolate + Ammonia + CO2 + NADH + H+ (R01221, EC 1.4.1.27). Catalysed by glycine cleavage system P protein (glycine dehydrogenase): gcvP; dihydrolipoyl dehydrogenase: HWV54_03865, lpdA; glycine cleavage system T protein (aminomethyltransferase): gcvT; glycine cleavage system H protein: gcvH (HWV54_02095).

Further reactions:
Glycine <=> L-Serine. 5,10-Methylenetetrahydrofolate + Glycine + H2O <=> Tetrahydrofolate + L-Serine (R00945, EC 2.1.2.1). Catalysed by glycine hydroxymethyltransferase: HWV54_00005.
L-Serine => Pyruvate. L-Serine <=> Pyruvate + Ammonia (R00220, EC 4.3.1.17, 4.3.1.19). Catalysed by L-serine dehydratase: HWV54_00105; threonine dehydratase: ilvA (HWV54_01125).
3-Phosphonooxypyruvate <=> O-Phospho-L-serine. O-Phospho-L-serine + 2-Oxoglutarate <=> 3-Phosphonooxypyruvate + L-Glutamate (R04173, EC 2.6.1.52). Catalysed by phosphoserine aminotransferase: HWV54_05345.
L-Threonine => 2-Oxobutanoate. L-Threonine <=> 2-Oxobutanoate + Ammonia (R00996, EC 4.3.1.19). Catalysed by threonine dehydratase: ilvA.
L-Serine => Phosphatidylserine. CDP-diacylglycerol + L-Serine <=> CMP + Phosphatidylserine (R01800, EC 2.7.8.8). Catalysed by CDP-diacylglycerol---serine O-phosphatidyltransferase: pssA (HWV54_06070).
2-Phospho-D-glycerate <=> 3-Phospho-D-glycerate (R01518, EC 5.4.2.11). Catalysed by 2,3-bisphosphoglycerate-dependent phosphoglycerate mutase: HWV54_01970.

The pathway described above: Glycine, serine and threonine metabolism - Bartonella alsatica
KEGG pathway bals00260
Class: Metabolism > Amino acid metabolism

Serine is derived from 3-phospho-D-glycerate, an intermediate of glycolysis, and glycine is derived from serine. Threonine is an essential amino acid, which animals cannot synthesize. In bacteria and plants, threonine is derived from aspartate.

Modules complete in this genome:
Threonine biosynthesis, aspartate => homoserine => threonine (M00018)
Glycine cleavage system (M00621)
